MapMan bin: RNA biosynthesis > transcriptional regulation > WRKY transcription factor activity > WRKY-regulatory transcriptional co-factor (VQ)
Species: Miscanthus sinensis
Database: MapMan bin assignment (PLAZA 5.0)
Identifier: 15.5.22.2
Parent bin: RNA biosynthesis > transcriptional regulation > WRKY transcription factor activity

Genes assigned to this bin (10):
- Misin01G266300
- Misin06G260700
- Misin14G149700
- Misin15G203900
- Misin05G268300
- Misin06G011900
- Misin02G128700
- MisinT397900
- Misin17G204200
- Misin01G126900
